Tetrahydrofolate interconversion in Duganella guangzhouensis

Class: One-carbon metabolism. Proteins placed by automatic annotation (unreviewed entries).

Member: glycine hydroxymethyltransferase (EC 2.1.2.1). Genes: glyA (GJ699_30625, A0A6I2LB35)
  (6R)-5,10-methylene-5,6,7,8-tetrahydrofolate + glycine + H2O = (6S)-5,6,7,8-tetrahydrofolate + L-serine [RHEA:15481]
Member: methylenetetrahydrofolate reductase (NADH) (EC 1.5.1.54); methylenetetrahydrofolate reductase [NAD(P)H] (EC 1.5.1.20). Genes: metF (GJ699_13325, A0A6I2KYS6)
  (6S)-5-methyl-5,6,7,8-tetrahydrofolate + NAD(+) = (6R)-5,10-methylene-5,6,7,8-tetrahydrofolate + NADH + H(+) [RHEA:19821]
Member: methenyltetrahydrofolate cyclohydrolase (EC 3.5.4.9); methylenetetrahydrofolate dehydrogenase (NADP(+)) (EC 1.5.1.5). Genes: folD (GJ699_00840, A0A6I2KS24), folD (GJ699_19765, A0A6I2L6E0)
  (6R)-5,10-methenyltetrahydrofolate + H2O = (6R)-10-formyltetrahydrofolate + H(+) [RHEA:23700]
  (6R)-5,10-methylene-5,6,7,8-tetrahydrofolate + NADP(+) = (6R)-5,10-methenyltetrahydrofolate + NADPH [RHEA:22812]
Other members. Genes: GJ699_00845 (A0A6I2KWF2)
